Carbon fixation in photosynthetic organisms - Dolichospermum heterosporum
KEGG pathway dht00710
Organism: Dolichospermum heterosporum (Prokaryotes > Bacteria > Cyanobacteriota > Dolichospermum)
Derived from the reference map by orthology, which does not show that the pathway is active here.
Only part of this genome's gene assignments is listed here.
Class: Metabolism > Energy metabolism

Reductive pentose phosphate cycle (Calvin cycle) (module M00165, partly present)
Step 1: CO2 + D-Ribulose 1,5-bisphosphate => 3-Phospho-D-glycerate. D-Ribulose 1,5-bisphosphate + CO2 + H2O <=> 2 3-Phospho-D-glycerate (R00024, EC 4.1.1.39). Catalysed by ribulose-bisphosphate carboxylase large chain: NG743_08535.
Step 2: 3-Phospho-D-glycerate => 3-Phospho-D-glyceroyl phosphate. Reaction R01512.
Step 3: 3-Phospho-D-glyceroyl phosphate => D-Glyceraldehyde 3-phosphate. D-Glyceraldehyde 3-phosphate + Orthophosphate + NAD+ <=> 3-Phospho-D-glyceroyl phosphate + NADH + H+ (R01061, EC 1.2.1.12). Catalysed by glyceraldehyde 3-phosphate dehydrogenase (phosphorylating): gap (NG743_08665).
Step 4: D-Glyceraldehyde 3-phosphate <=> Glycerone phosphate (R01015, EC 5.3.1.1). Catalysed by triosephosphate isomerase (TIM): tpiA (NG743_25920).
Step 5: D-Glyceraldehyde 3-phosphate + Glycerone phosphate => D-Fructose 1,6-bisphosphate. D-Fructose 1,6-bisphosphate <=> Glycerone phosphate + D-Glyceraldehyde 3-phosphate (R01068, EC 4.1.2.13). Catalysed by fructose-bisphosphate aldolase, class II: fba (NG743_12890).
Step 6: D-Fructose 1,6-bisphosphate => D-Fructose 6-phosphate. D-Fructose 1,6-bisphosphate + H2O <=> D-Fructose 6-phosphate + Orthophosphate (R00762, EC 3.1.3.11). Catalysed by fructose-1,6-bisphosphatase I: fbp (NG743_21485); fructose-1,6-bisphosphatase II / sedoheptulose-1,7-bisphosphatase: glpX (NG743_08070).
Step 7: D-Fructose 6-phosphate + D-Glyceraldehyde 3-phosphate <=> D-Erythrose 4-phosphate + D-Xylulose 5-phosphate (R01067, EC 2.2.1.1). Catalysed by transketolase: tkt (NG743_10350).
Step 8: D-Erythrose 4-phosphate + Glycerone phosphate => Sedoheptulose 1,7-bisphosphate. Sedoheptulose 1,7-bisphosphate <=> Glycerone phosphate + D-Erythrose 4-phosphate (R01829, EC 4.1.2.13). Catalysed by fructose-bisphosphate aldolase, class II: fba.
Step 9: From the product of step 7: D-Erythrose 4-phosphate + D-Fructose 6-phosphate => Sedoheptulose 7-phosphate + D-Glyceraldehyde 3-phosphate. Sedoheptulose 7-phosphate + D-Glyceraldehyde 3-phosphate <=> D-Erythrose 4-phosphate + D-Fructose 6-phosphate (R08575, EC 2.2.1.2). Catalysed by transaldolase: NG743_03510.
Step 10: From the product of step 8: Sedoheptulose 1,7-bisphosphate => Sedoheptulose 7-phosphate. Sedoheptulose 1,7-bisphosphate + H2O <=> Sedoheptulose 7-phosphate + Orthophosphate (R01845, EC 3.1.3.11, 3.1.3.37). Catalysed by fructose-1,6-bisphosphatase II / sedoheptulose-1,7-bisphosphatase: glpX.
Step 11: Sedoheptulose 7-phosphate + D-Glyceraldehyde 3-phosphate <=> D-Ribose 5-phosphate + D-Xylulose 5-phosphate (R01641, EC 2.2.1.1). Catalysed by transketolase: tkt.
Step 12: D-Ribose 5-phosphate <=> D-Ribulose 5-phosphate (R01056, EC 5.3.1.6). Catalysed by ribose 5-phosphate isomerase A: rpiA (NG743_19505).
Step 13: From the product of step 11: D-Xylulose 5-phosphate => D-Ribulose 5-phosphate. D-Ribulose 5-phosphate <=> D-Xylulose 5-phosphate (R01529, EC 5.1.3.1). Catalysed by ribulose-phosphate 3-epimerase: rpe (NG743_21200).
Step 14: D-Ribulose 5-phosphate => D-Ribulose 1,5-bisphosphate. Reaction R01523.

Further reactions
  Phosphoenolpyruvate => Oxaloacetate. Orthophosphate + Oxaloacetate <=> H2O + Phosphoenolpyruvate + CO2 (R00345, EC 4.1.1.31). Catalysed by phosphoenolpyruvate carboxylase: ppc (NG743_08110).
